Glucan Metabolism in Streptomyces flavidovirens DSM 40150
Subsystem of EMBL GEMs Streptomyces flavidovirens DSM 40150, a genome-scale metabolic model of Streptomyces flavidovirens DSM 40150. It holds 5 reactions and 3 genes.
The model file names no subsystems; reactions are grouped by the subsystem or pathway that their identifiers have in BiGG, VMH, KEGG or MetaCyc, so a group may be only a fragment of its pathway.

1. Glucan hydrolysis by beta-1,4- and beta-1,3 glucosidase (GLS)
   3 H2O + Beta-1,3/1,4-glucan (Barley, n=4, Glc beta1->3,4 Glc) -> 4 D-Glucose  (cytosol)
   Genes: WP_028815147.1 or WP_078606811.1

2. Glucan hydrolysis by beta-1,4- and beta-1,3 glucosidase (GLS2)
   5 H2O + Beta-1,3/1,4-glucan (Barley, n=6, Glc beta1->3,4 Glc) -> 6 D-Glucose  (cytosol)
   Genes: WP_028815147.1 or WP_078606811.1

3. Glucan hydrolysis by beta-1,4- and beta-1,3 glucosidase (GLS2e)
   249 H2O + Beta-1,3/1,4-glucan (Barley, n=1500, Glc beta1->3,4 Glc) -> 250 Beta-1,3/1,4-glucan (Barley, n=6, Glc beta1->3,4 Glc)  (extracellular space)
   Genes: WP_028815149.1

4. Glucan hydrolysis by beta-1,4- and beta-1,3 glucosidase (GLS3e)
   309 H2O + Beta-1,3/1,4-glucan (Barley, n=1500, Glc beta1->3,4 Glc) -> 180 Beta-1,3/1,4-glucan (Barley, n=4, Glc beta1->3,4 Glc) + 130 Beta-1,3/1,4-glucan (Barley, n=6, Glc beta1->3,4 Glc)  (extracellular space)
   Genes: WP_028815149.1

5. Glucan hydrolysis by beta-1,4- and beta-1,3 glucosidase (GLSe)
   374 H2O + Beta-1,3/1,4-glucan (Barley, n=1500, Glc beta1->3,4 Glc) -> 375 Beta-1,3/1,4-glucan (Barley, n=4, Glc beta1->3,4 Glc)  (extracellular space)
   Genes: WP_028815149.1

Genes: WP_028815147.1, WP_078606811.1, WP_028815149.1